A KEGG organism pathway
Organism: Methylomarinum roseum (Prokaryotes > Bacteria > other Gammaproteobacteria > Methylomarinum)
Derived from the reference map by orthology, which does not show that the pathway is active here.

Reactions
Squalene => (S)-2,3-Epoxysqualene. Squalene + Oxygen + [Reduced NADPH---hemoprotein reductase] <=> (S)-2,3-Epoxysqualene + [Oxidized NADPH---hemoprotein reductase] + H2O (R02874, EC 1.14.14.17). Catalysed by squalene monooxygenase: Q9L42_015335.
Squalene <=> Diploptene (R07322, EC 5.4.99.17). Catalysed by squalene-hopene/tetraprenyl-beta-curcumene cyclase: shc (Q9L42_016190).
Squalene => Diplopterol. Squalene + H2O <=> Diplopterol (R07323, EC 4.2.1.129). Catalysed by squalene-hopene/tetraprenyl-beta-curcumene cyclase: shc.

The pathway described above: Sesquiterpenoid and triterpenoid biosynthesis - Methylomarinum roseum
KEGG pathway mech00909
Class: Metabolism > Metabolism of terpenoids and polyketides

Sesquiterpenoids (C15 terpenoids) are a group of terpenoids consisting of three isoprene units. They are derive from farnesyl diphosphate (FPP) and can be cyclized to produce various skeletal structures. Sesquiterpenoid biosynthesis begins with the loss of diphosphate from FPP under the action of sesquiterpene synthesis enzymes, generating an allylic cation that is highly susceptible to intramolecular attacks. Cyclization of the farnesyl cation may take place onto either of the remaining double bonds with the result that 6-, 10-, or 11-membered rings may be formed. Many sesquiterpenoids have been isolated from plants, fungi, marine organisms, and Streptomyces species. This map shows a few examples of acyclic and cyclic sesquiterpenoids.
